Organism: Glycine max
Source: MapMan bin assignment (MapMan store resource 533)

Genes assigned to this bin (4):
LOC100527838, LOC100802137, LOC100798311, RPL2

MapMan bin: Protein biosynthesis > ribosome biogenesis > large ribosomal subunit (LSU) > LSU proteome > component uL2
Identifier: 17.1.2.1.2
Parent bin: Protein biosynthesis > ribosome biogenesis > large ribosomal subunit (LSU) > LSU proteome
